Pentose phosphate pathway - Bordetella avium
KEGG pathway bav00030
Organism: Bordetella avium (Prokaryotes > Bacteria > Betaproteobacteria > Bordetella)
Derived from the reference map by orthology, which does not show that the pathway is active here.
Class: Metabolism > Carbohydrate metabolism

The pentose phosphate pathway is a process of glucose turnover that produces NADPH as reducing equivalents and pentoses as essential parts of nucleotides. There are two different phases in the pathway. One is irreversible oxidative phase in which glucose-6P is converted to ribulose-5P by oxidative decarboxylation, and NADPH is generated. The other is reversible non-oxidative phase in which phosphorylated sugars are interconverted to generate xylulose-5P, ribulose-5P, and ribose-5P. Phosphoribosyl pyrophosphate (PRPP) formed from ribose-5P is an activated compound used in the biosynthesis of histidine and purine/pyrimidine nucleotides. This pathway map also shows the Entner-Doudoroff pathway where 6-P-gluconate is dehydrated and then cleaved into pyruvate and glyceraldehyde-3P.

Pentose phosphate pathway, non-oxidative phase, fructose-6P => ribose-5P (module M00007, complete in this genome)
Step 1: D-Fructose 6-phosphate + D-Glyceraldehyde 3-phosphate <=> D-Erythrose 4-phosphate + D-Xylulose 5-phosphate (R01067, EC 2.2.1.1). Catalysed by transketolase: tktA (BAV0863), BAV1248, BAV1249.
Step 2: D-Erythrose 4-phosphate + D-Fructose 6-phosphate <=> Sedoheptulose 7-phosphate + D-Glyceraldehyde 3-phosphate. Sedoheptulose 7-phosphate + D-Glyceraldehyde 3-phosphate <=> D-Erythrose 4-phosphate + D-Fructose 6-phosphate (R08575, EC 2.2.1.2). Catalysed by transaldolase: talB (BAV0920).
Step 3: Sedoheptulose 7-phosphate + D-Glyceraldehyde 3-phosphate <=> D-Ribose 5-phosphate + D-Xylulose 5-phosphate (R01641, EC 2.2.1.1). Catalysed by transketolase: tktA, BAV1248, BAV1249.
Step 4: D-Xylulose 5-phosphate <=> D-Ribulose 5-phosphate. D-Ribulose 5-phosphate <=> D-Xylulose 5-phosphate (R01529, EC 5.1.3.1). Catalysed by ribulose-phosphate 3-epimerase: rpe (BAV3233).
Step 5: D-Ribulose 5-phosphate <=> D-Ribose 5-phosphate. D-Ribose 5-phosphate <=> D-Ribulose 5-phosphate (R01056, EC 5.3.1.6). Catalysed by ribose 5-phosphate isomerase A: rpiA (BAV2246).

Pentose phosphate pathway (Pentose phosphate cycle) (module M00004, partly present)
Step 1: beta-D-Glucose 6-phosphate => D-Glucono-1,5-lactone 6-phosphate. Reaction R02736 or R10907. No gene is listed for this step.
Step 2: D-Glucono-1,5-lactone 6-phosphate => 6-Phospho-D-gluconate. Reaction R02035. No gene is listed for this step.
Step 3: 6-Phospho-D-gluconate => D-Ribulose 5-phosphate. Reaction R01528 or R10221. No gene is listed for this step.
Step 4: D-Ribulose 5-phosphate <=> D-Xylulose 5-phosphate. Reaction R01529 (rpe), as in step 4 of module M00007.
Step 5: From the product of step 3: D-Ribulose 5-phosphate <=> D-Ribose 5-phosphate. Reaction R01056 (rpiA), as in step 5 of module M00007.
Step 6: D-Ribose 5-phosphate + D-Xylulose 5-phosphate <=> Sedoheptulose 7-phosphate + D-Glyceraldehyde 3-phosphate. Reaction R01641 (tktA, BAV1248, BAV1249), as in step 3 of module M00007.
Step 7: Sedoheptulose 7-phosphate + D-Glyceraldehyde 3-phosphate <=> D-Erythrose 4-phosphate + D-Fructose 6-phosphate. Reaction R08575 (talB), as in step 2 of module M00007.
Step 8: D-Erythrose 4-phosphate + D-Xylulose 5-phosphate <=> D-Fructose 6-phosphate + D-Glyceraldehyde 3-phosphate. Reaction R01067 (tktA, BAV1248, BAV1249), as in step 1 of module M00007.
Step 9: D-Fructose 6-phosphate <=> alpha-D-Glucose 6-phosphate. alpha-D-Glucose 6-phosphate <=> D-Fructose 6-phosphate (R13199, EC 5.3.1.9). Catalysed by glucose-6-phosphate isomerase: pgi (BAV0519).
Step 10: alpha-D-Glucose 6-phosphate <=> beta-D-Glucose 6-phosphate (R02739, EC 5.3.1.9). Catalysed by glucose-6-phosphate isomerase: pgi.

Further reactions
- D-Fructose 1,6-bisphosphate <=> D-Glyceraldehyde 3-phosphate. D-Fructose 1,6-bisphosphate <=> Glycerone phosphate + D-Glyceraldehyde 3-phosphate (R01068, EC 4.1.2.13). Catalysed by fructose-bisphosphate aldolase, class II: fba (BAV0889).
- D-Ribose 5-phosphate <=> 5-Phospho-alpha-D-ribose 1-diphosphate. ATP + D-Ribose 5-phosphate <=> AMP + 5-Phospho-alpha-D-ribose 1-diphosphate (R01049, EC 2.7.6.1). Catalysed by ribose-phosphate pyrophosphokinase: prs (BAV0537).
- D-Fructose 1,6-bisphosphate => D-Fructose 6-phosphate. D-Fructose 1,6-bisphosphate + H2O <=> D-Fructose 6-phosphate + Orthophosphate (R00762, EC 3.1.3.11). Catalysed by fructose-1,6-bisphosphatase I: fbp (BAV2158).
- alpha-D-Glucose 6-phosphate <=> beta-D-Fructose 6-phosphate (R02740, EC 5.3.1.9). Catalysed by glucose-6-phosphate isomerase: pgi.
- D-Gluconic acid => 2-Keto-D-gluconic acid. D-Gluconic acid + FAD <=> 2-Keto-D-gluconic acid + FADH2 (R01741, EC 1.1.99.3). Catalysed by gluconate 2-dehydrogenase alpha chain: BAV3248; gluconate 2-dehydrogenase gamma chain: BAV3249.
- alpha-D-Ribose 1-phosphate <=> D-Ribose 5-phosphate (R01057, EC 5.4.2.2). Catalysed by phosphomannomutase / phosphoglucomutase: pgm (BAV0520).

Modules complete in this genome
- PRPP biosynthesis, ribose-5P => PRPP (M00005)
- Pentose phosphate pathway, non-oxidative phase, fructose-6P => ribose-5P (M00007)
